Pathway: Butanoate metabolism - Electrophorus electricus (electric eel)
KEGG pathway eee00650
Organism: Electrophorus electricus (electric eel) (Eukaryotes > Animals > Fishes > Gymnotiformes)
Genes are placed on KEGG's reference pathway by orthology. The organism may not use every step.
Class: Metabolism > Carbohydrate metabolism

GABA (gamma-Aminobutyrate) shunt (module M00027, complete in this genome):
1. L-Glutamate => 4-Aminobutanoate. L-Glutamate <=> 4-Aminobutanoate + CO2 (R00261, EC 4.1.1.15). Catalysed by glutamate decarboxylase: gad1b (113570389), gad3 (113571985), gad1a (113581446), gad2 (113582148).
2. 4-Aminobutanoate <=> Succinate semialdehyde. 4-Aminobutanoate + 2-Oxoglutarate <=> Succinate semialdehyde + L-Glutamate (R01648, EC 2.6.1.19). Catalysed by 4-aminobutyrate aminotransferase / (S)-3-amino-2-methylpropionate transaminase: abat (113572841).
3. Succinate semialdehyde => Succinate. Succinate semialdehyde + NAD+ + H2O <=> Succinate + NADH + H+ (R00713, EC 1.2.1.24). Catalysed by succinate-semialdehyde dehydrogenase: aldh5a1 (113572513).

Ketone body biosynthesis, acetyl-CoA => acetoacetate/3-hydroxybutyrate/acetone (module M00088, partly present):
1. Acetyl-CoA <=> Acetoacetyl-CoA. 2 Acetyl-CoA <=> CoA + Acetoacetyl-CoA (R00238, EC 2.3.1.9). Catalysed by acetyl-CoA C-acetyltransferase: acat2 (113570489), acat1 (113580722).
2. Acetoacetyl-CoA + Acetyl-CoA => (S)-3-Hydroxy-3-methylglutaryl-CoA. (S)-3-Hydroxy-3-methylglutaryl-CoA + CoA <=> Acetyl-CoA + H2O + Acetoacetyl-CoA (R01978, EC 2.3.3.10). Catalysed by hydroxymethylglutaryl-CoA synthase: hmgcs1 (113576734).
3. (S)-3-Hydroxy-3-methylglutaryl-CoA => Acetoacetate + Acetyl-CoA. (S)-3-Hydroxy-3-methylglutaryl-CoA <=> Acetyl-CoA + Acetoacetate (R01360, EC 4.1.3.4). Catalysed by hydroxymethylglutaryl-CoA lyase: hmgcll1 (113585405), hmgcl (113588062).
4. Acetoacetate <=> (R)-3-Hydroxybutanoate. (R)-3-Hydroxybutanoate + NAD+ <=> Acetoacetate + NADH + H+ (R01361, EC 1.1.1.30). Catalysed by 3-hydroxybutyrate dehydrogenase: bdh1 (113584766).
5. From the product of step 3: Acetoacetate => Acetone. Reaction R01366. No gene is listed for this step.

Further reactions:
- Acetoacetate <=> Acetoacetyl-CoA. Succinyl-CoA + Acetoacetate <=> Succinate + Acetoacetyl-CoA (R00410, EC 2.8.3.5). Catalysed by 3-oxoacid CoA-transferase: 113578885, oxct1a (113587506).
- Acetoacetate => Acetoacetyl-CoA. ATP + Acetoacetate + CoA <=> AMP + Diphosphate + Acetoacetyl-CoA (R01357, EC 6.2.1.16). Catalysed by acetoacetyl-CoA synthetase: aacs (113587771).
- Butanoyl-CoA => Crotonoyl-CoA. Butanoyl-CoA + FAD <=> FADH2 + Crotonoyl-CoA (R01175, EC 1.3.8.1). Catalysed by butyryl-CoA dehydrogenase: acads (113583217).
- Butanoic acid => Butanoyl-CoA. ATP + Butanoic acid + CoA <=> AMP + Diphosphate + Butanoyl-CoA (R01176, EC 6.2.1.2). Catalysed by medium-chain acyl-CoA synthetase: acsm3 (113568123).
- Crotonoyl-CoA <=> (S)-3-Hydroxybutanoyl-CoA. (S)-3-Hydroxybutanoyl-CoA <=> Crotonoyl-CoA + H2O (R03026, EC 4.2.1.17). Catalysed by enoyl-CoA hydratase: echs1 (113582079); enoyl-CoA hydratase / 3-hydroxyacyl-CoA dehydrogenase / 3,2-trans-enoyl-CoA isomerase: ehhadh (113574639); enoyl-CoA hydratase / long-chain 3-hydroxyacyl-CoA dehydrogenase: 113586544, 113586545, hadhaa (113591046).
- (S)-3-Hydroxybutanoyl-CoA <=> Acetoacetyl-CoA. (S)-3-Hydroxybutanoyl-CoA + NAD+ <=> Acetoacetyl-CoA + NADH + H+ (R01975, EC 1.1.1.35). Catalysed by 3-hydroxyacyl-CoA dehydrogenase: hadh (113591283); enoyl-CoA hydratase / 3-hydroxyacyl-CoA dehydrogenase / 3,2-trans-enoyl-CoA isomerase: ehhadh.
- 2-Oxoglutarate => 2-Hydroxyglutarate. 2-Hydroxyglutarate + FAD <=> 2-Oxoglutarate + FADH2 (R03534, EC 1.1.99.2). Catalysed by 2-hydroxyglutarate dehydrogenase: l2hgdh (113577730).

Compounds on the reference map, across all species:
Pyruvate; Acetyl-CoA; L-Glutamate; 2-Oxoglutarate; Succinate; Succinyl-CoA; Fumarate; Methanol; Butanoyl-CoA; Acetoacetate; Acetone; Succinate semialdehyde; Butanoic acid; Acetoacetyl-CoA; 4-Aminobutanoate; (S)-3-Hydroxy-3-methylglutaryl-CoA; (R)-Malate; Diacetyl; (R)-Acetoin; Crotonoyl-CoA; 4-Hydroxybutanoic acid; (R)-3-Hydroxybutanoate; (S)-3-Hydroxybutanoyl-CoA; Maleic acid; Butanal; (S)-Acetoin; Propan-2-ol; Vinylacetyl-CoA; Glutaconyl-1-CoA; Butanoylphosphate; 2-Hydroxyglutarate; (R,R)-Butane-2,3-diol; (S,S)-Butane-2,3-diol; 2-Hydroxyglutaryl-CoA; (R)-3-Hydroxybutanoyl-CoA; (R)-3-((R)-3-Hydroxybutanoyloxy)butanoate; (S)-2-Acetolactate; 1-Butanol; Poly-beta-hydroxybutyrate; 3-Butynoate; 3-Butyn-1-al; 3-Butyn-1-ol; 4-Hydroxybutyryl-CoA; Methyl acetate; meso-2,3-Butanediol; Propane; Butane

Modules complete in this genome:
- GABA (gamma-Aminobutyrate) shunt (M00027)

Related pathways:
- Glycolysis / Gluconeogenesis; Citrate cycle (TCA cycle); Alanine, aspartate and glutamate metabolism; Arginine and proline metabolism; Pyruvate metabolism; Vitamin B6 metabolism
